1-deoxy-D-xylulose 5-phosphate biosynthesis in Coleofasciculus chthonoplastes PCC 7420

Class: Metabolic intermediate biosynthesis. Proteins placed by automatic annotation (unreviewed entries).

Sub-pathway: 1-deoxy-D-xylulose 5-phosphate from D-glyceraldehyde 3-phosphate and pyruvate
Step 1 of 1: 1-deoxy-D-xylulose-5-phosphate synthase (EC 2.2.1.7). Genes: dxs (MC7420_2536, B4VZR6)
  D-glyceraldehyde 3-phosphate + pyruvate + H(+) = 1-deoxy-D-xylulose 5-phosphate + CO2 [RHEA:12605]
